# Propanoate metabolism - Pediococcus claussenii
KEGG pathway pce00640
Organism: Pediococcus claussenii (Prokaryotes > Bacteria > Bacilli > Pediococcus)
Genes are placed on KEGG's reference pathway by orthology. The organism may not use every step.
Class: Metabolism > Carbohydrate metabolism

Reactions:
- Propanoyl phosphate <=> Propanoyl-CoA. Propanoyl-CoA + Orthophosphate <=> Propanoyl phosphate + CoA (R00921, EC 2.3.1.222, 2.3.1.8). Catalysed by phosphate acetyltransferase: pta (PECL_462); phosphate propanoyltransferase: pduL (PECL_1375).
- 2-Oxobutanoate <=> Propanoyl-CoA. 2-Oxobutanoate + CoA <=> Propanoyl-CoA + Formate (R06987, EC 2.3.1.54). Catalysed by formate C-acetyltransferase: pflB (PECL_236).
- Propanoate <=> Propanoyl phosphate. ATP + Propanoate <=> ADP + Propanoyl phosphate (R01353, EC 2.7.2.1). Catalysed by acetate kinase: pduW (PECL_1368), ackA (PECL_461).
- Acetyl-CoA => Malonyl-CoA. ATP + Acetyl-CoA + HCO3- <=> ADP + Orthophosphate + Malonyl-CoA (R00742, EC 6.4.1.2). Catalysed by acetyl-CoA carboxylase, biotin carboxylase subunit: accC (PECL_112), accC (PECL_366); acetyl-CoA carboxylase carboxyl transferase subunit alpha: accA (PECL_114), accA (PECL_368); acetyl-CoA carboxylase carboxyl transferase subunit beta: accD (PECL_113), accD (PECL_367); acetyl-CoA carboxylase biotin carboxyl carrier protein: accB (PECL_110), accB (PECL_365).
- 2-Hydroxybutanoic acid <=> 2-Oxobutanoate. 2-Hydroxybutanoic acid + NAD+ <=> 2-Oxobutanoate + NADH + H+ (R01000, EC 1.1.1.27). Catalysed by L-lactate dehydrogenase: PECL_1586, PECL_235.
- Propane-1,2-diol => Propanal. Propane-1,2-diol <=> Propanal + H2O (R02376, EC 4.2.1.28). Catalysed by propanediol dehydratase large subunit: pduC (PECL_1382); propanediol dehydratase medium subunit: pduD (PECL_1381); propanediol dehydratase small subunit: pduE (PECL_1380).
- Propanal => Propane-1-ol. Propane-1-ol + NAD+ <=> Propanal + NADH + H+ (R02377, EC 1.1.1.202). Catalysed by 1,3-propanediol dehydrogenase: dhaT (PECL_613); 1-propanol dehydrogenase: pduQ (PECL_1369).
- Propanal => Propanoyl-CoA. Propanal + NAD+ + CoA <=> Propanoyl-CoA + NADH + H+ (R09097, EC 1.2.1.87). Catalysed by propionaldehyde dehydrogenase: pduP (PECL_1370).

Compounds on the reference map, across all species:
Acetyl-CoA; Oxaloacetate; Succinate; Thiamin diphosphate; Malonyl-CoA; Succinyl-CoA; beta-Alanine; Propanoyl-CoA; 2-Oxobutanoate; Glycerone phosphate; Propanoate; (S)-Lactate; 3-Oxopropanoate; (S)-Lactaldehyde; Propanal; Acrylic acid; Methylglyoxal; Propane-1,2-diol; (S)-Methylmalonyl-CoA; Propynoate; Lactoyl-CoA; Propenoyl-CoA; 3-Hydroxypropanoate; (R)-Methylmalonyl-CoA; Methylmalonate; 2-Methylcitrate; beta-Alanyl-CoA; Propanoyl phosphate; (Z)-But-2-ene-1,2,3-tricarboxylate; (2S,3R)-3-Hydroxybutane-1,2,3-tricarboxylate; Hydroxyacetone; 3-Hydroxypropionyl-CoA; Propane-1-ol; Propionyladenylate; 2-Hydroxybutanoic acid; 3-Oxopropionyl-CoA; (S)-Methylmalonate semialdehyde; Enzyme N6-(lipoyl)lysine; Enzyme N6-(dihydrolipoyl)lysine; 2-(alpha-Hydroxypropyl)thiamine diphosphate; Enzyme N6-(S-propyldihydrolipoyl)lysine; 2-Methyl-trans-aconitate

Related pathways:
- Glycolysis / Gluconeogenesis; Glycine, serine and threonine metabolism; Cysteine and methionine metabolism; Valine, leucine and isoleucine degradation; Pyruvate metabolism; C5-Branched dibasic acid metabolism; Pantothenate and CoA biosynthesis
